One subsystem of Gut microbiome atlas model msp_0035, a genome-scale metabolic model of Bacteroides dorei (metagenomic species pangenome msp_0035): 13 reactions.
The model file names no subsystems; reactions are grouped by the subsystem or pathway that their identifiers have in BiGG, VMH, KEGG or MetaCyc, so a group may be only a fragment of its pathway.

- NADH + H+ + D-Glyceraldehyde -> NAD + Glycerol in the cytosol. Glycerol:NAD+ oxidoreductase (EC 1.1.1.1, 1.1.1.2, 1.1.1.21, 1.1.1.72), no gene assigned.
- ATP + Glycerol -> ADP + Glycerol-3-phosphate in the cytosol. ATP:glycerol 3-phosphotransferase (EC 2.7.1.30), no gene assigned.
- Glycerol-3-phosphate + Acyl-CoA -> CoA + 1-Acyl-sn-glycerol 3-phosphate in the cytosol. acyl-CoA:sn-glycerol-3-phosphate 1-O-acyltransferase (EC 2.3.1.15), no gene assigned.
- 1-Acyl-sn-glycerol 3-phosphate + Acyl-CoA -> CoA + 1,2-diacyl-sn-glycerol 3-phosphate in the cytosol. 1-acylglycerol-3-phosphate O-acyltransferase (EC 2.3.1.51), no gene assigned.
- NADPH + H+ + D-Glyceraldehyde -> NADP + Glycerol in the cytosol. Glycerol:NADP+ oxidoreductase (EC 1.1.1.1, 1.1.1.2, 1.1.1.21, 1.1.1.72), no gene assigned.
- H2O + NAD + D-Glyceraldehyde -> NADH + 2 H+ + Glycerate in the cytosol. D-Glyceraldehyde:NAD+ oxidoreductase (EC 1.2.1.3), no gene assigned.
- H2O + DGDG -> Galactose + MGDG in the cytosol. Digalactosyl-diacylglycerol galactohydrolase (EC 3.2.1.22), no gene assigned.
- ATP + 1,2-Diacyl-sn-glycerol -> ADP + 1,2-diacyl-sn-glycerol 3-phosphate in the cytosol. ATP:1,2-diacylglycerol 3-phosphotransferase (EC 2.7.1.107), no gene assigned.
- H2O + 1,2-Diacyl-sn-glycerol -> Carboxylic acid + H+ + Glyceride in the cytosol. 1,2-Diacyl-sn-glycerol acylhydrolase (EC 3.1.1.3, 3.1.1.79), no gene assigned.
- UDP-glucose + 1,2-Diacyl-sn-glycerol <-> UDP + Glcbeta1->3acyl2Gro in the cytosol. UDPglucose:1,2-diacylglycerol 3-D-glucosyltransferase (EC 2.4.1.157), no gene assigned.
- UDP-glucose + Glcbeta1->3acyl2Gro <-> UDP + Diglucosyl-diacylglycerol in the cytosol. Diglucosyl diacylglycerol synthase (EC 2.4.1.-), no gene assigned.
- Phosphatidylglycerol + Diglucosyl-diacylglycerol <-> 1,2-Diacyl-sn-glycerol + Glycerophosphoglycoglycerolipid in the cytosol. Phosphatidylglycerol:membrane-derived-oligosaccharide-D-glucose (EC 2.7.8.20), no gene assigned.
- UDP-6-sulfoquinovose + 1,2-Diacyl-sn-glycerol <-> UDP + SQDG in the cytosol. UDP-sulfoquinovose:diacylglycerol alpha-D-sulfoquinovosyltransferase (EC 2.4.1.-), no gene assigned.

Subsystem: Glycerolipid metabolism